Organism: Arabidopsis thaliana
Source: MapMan bin assignment (PLAZA 5.0)

Genes assigned to this bin (1):
- SKIP (chromatin protein family)

MapMan bin: RNA processing > pre-mRNA splicing > spliceosome-associated non-snRNP MOS4-associated complex (MAC) > associated components > component SKIP/MAC6
Identifier: 16.2.5.2.2
Parent bin: RNA processing > pre-mRNA splicing > spliceosome-associated non-snRNP MOS4-associated complex (MAC) > associated components
